Exchange and demand reactions in Campylobacter pinnipediorum subsp pinnipediorum RM17260
Subsystem of EMBL GEMs Campylobacter pinnipediorum subsp pinnipediorum RM17260, a genome-scale metabolic model of Campylobacter pinnipediorum subsp pinnipediorum RM17260. It holds 113 reactions.

Boundary reactions, extracellular space, both ways: H2O; H+; L-Leucine; L-alanine-D-glutamate-meso-2,6-diaminoheptanedioate; 4-Aminobenzoate; 4-Hydroxybenzaldehyde; 4-Hydroxy-benzyl alcohol; 4-Hydroxybenzoate; L-Alanine; Chloride; 4-Aminobutanoate; Acetaldehyde; Acetate; Choline; Phosphate; Ammonium; Adenine; L-Malate; L-Asparagine; D-Alanine; L-Glutamine; L-Serine; L-Threonine; L-Arginine; Cys-Gly; N-Acetyl-D-glucosamine(anhydrous)N-Acetylmuramic acid; Fe3+; Ornithine; L-Aspartate; Potassium; L-Proline; Methanol; Butyrate (n-C4:0); Benzoate; Calcium; Magnesium; Mn2+; Co2+; Zinc; Succinate; Formate; Oxalate; CO2; L-Carnitine; Crotonobetaine; Cu2+; Cu+; O2; L-Glutamate; Dodecanoate (n-C12:0); D-Lactate; Dimethyl sulfide; Dimethyl sulfoxide; Hexadecenoate (n-C16:1); Octadecenoate (n-C18:1); Tetradecanoate (n-C14:0); Ethanol; H2; Fe2+; Fumarate; D-Glucose 1-phosphate; D-Glucuronate; Glycerol 3-phosphate; D-Glyceraldehyde; Glycine betaine; Glycolate; Glycerol; 4-Amino-4-deoxy-L-arabinose modified core oligosaccharide lipid A (G. metallireducens, variant 1); Guanine; Hydrogen sulfide; Protoheme; L-Histidine; Hypoxanthine; L-Isoleucine; KDO(2)-lipid IV(A); L-Methionine; L methionine R oxide; Molybdate; Undecaprenyl diphosphate; Nitrous oxide; Nitrogen; Nitrite; N Ribosylnicotinamide C11H15N2O5; Nitrate; Oxaloacetate; Orotate; (R)-Pantothenate; Propionate (n-C3:0); D-O-Phosphoserine; Putrescine; Pyruvate; Sulfate; L-Tryptophan; L-Valine; Spermidine; Salmochelin-S4-Fe-III; Salmochelin-S4; Sulfur; Thiamin; Thymine; Trimethylamine; Trimethylamine N-oxide; Toluene; Tetradecenoate (n-C14:1); Undecaprenyl phosphate; Uracil; Xanthine.

Boundary reactions, cytosol, leaves the system: 2-Octaprenyl-6-hydroxyphenol; P-Cresol; 4-Hydroxy-benzyl alcohol; 5'-deoxyribose; Bis-molybdopterin guanine dinucleotide; Lipoate (protein bound).